N(7)-methylguanine-tRNA biosynthesis in Kribbella italica

Class: tRNA modification. Proteins placed by automatic annotation (unreviewed entries).

Member: tRNA (guanine(46)-N(7))-methyltransferase (EC 2.1.1.33). Genes: trmB (HDA39_000714, A0A7W9J2L8)
  guanosine(46) in tRNA + S-adenosyl-L-methionine = N(7)-methylguanosine(46) in tRNA + S-adenosyl-L-homocysteine [RHEA:42708]
